Organism: Actinoplanes italicus. Proteins placed by automatic annotation (unreviewed entries).

Sub-pathway: FAD from FMN
Step 1 of 1: FAD synthase (EC 2.7.7.2); riboflavin kinase (EC 2.7.1.26). Genes: CLV67_106349 (A0A2T0KE31)
  FMN + ATP + H(+) = FAD + diphosphate [RHEA:17237]
  riboflavin + ATP = FMN + ADP + H(+) [RHEA:14357]

Pathway: FAD biosynthesis (cofactor biosynthesis) in Actinoplanes italicus.
